Target: Ndnf
Organism: Rattus norvegicus (translated from human by orthology)
Identifier: D4A6W5

Regulation collected from pathway and interaction resources:
1. E2f4 regulates transcription of Ndnf [HTRIdb; PMID 17531812]
2. Foxo1 (Forkhead box protein O1) induces transcription of Ndnf [Pavlidis2021; PMID 22810813]
3. Foxp3 regulates transcription of Ndnf [HTRIdb; PMID 20554955]